A KEGG organism pathway
Organism: Pseudomonas nanhaiensis (Prokaryotes > Bacteria > other Gammaproteobacteria > Halopseudomonas)
The steps and any description are KEGG's general ones. This genome's genes are matched to them by orthology.
Only part of this genome's gene assignments is listed here.

[Reaction sequence 1]
(1) GDP-mannose => GDP-4-dehydro-6-deoxy-D-mannose. GDP-mannose <=> GDP-4-dehydro-6-deoxy-D-mannose + H2O (R00888, EC 4.2.1.47). Catalysed by GDPmannose 4,6-dehydratase: gmd (KEM63_05625), gmd (KEM63_14840).
(2) GDP-4-dehydro-6-deoxy-D-mannose => GDP-L-fucose. GDP-L-fucose + NADP+ <=> GDP-4-dehydro-6-deoxy-D-mannose + NADPH + H+ (R05692, EC 1.1.1.271). Catalysed by GDP-L-fucose synthase: KEM63_05620, KEM63_14845.

[Reaction sequence 2 (genes listed for only part of it)]
(1) D-Mannose => D-Mannose 6-phosphate. Reaction R01326.
(2) D-Mannose 6-phosphate <=> D-Mannose 1-phosphate (R01818, EC 5.4.2.8). Catalysed by phosphomannomutase: KEM63_05785; phosphomannomutase / phosphoglucomutase: KEM63_16340.
(3) D-Mannose 1-phosphate => GDP-mannose. GTP + D-Mannose 1-phosphate <=> Diphosphate + GDP-mannose (R00885, EC 2.7.7.13). Catalysed by mannose-1-phosphate guanylyltransferase: KEM63_05610, KEM63_14870.

[Further reactions]
  D-Fructose 6-phosphate => D-Fructose 1,6-bisphosphate. ATP + D-Fructose 6-phosphate <=> ADP + D-Fructose 1,6-bisphosphate (R00756, EC 2.7.1.11). Catalysed by ATP-dependent phosphofructokinase / diphosphate-dependent phosphofructokinase: KEM63_04075.
  D-Fructose 6-phosphate <=> D-Fructose 1,6-bisphosphate. Diphosphate + D-Fructose 6-phosphate <=> Orthophosphate + D-Fructose 1,6-bisphosphate (R00764, EC 2.7.1.90). Catalysed by ATP-dependent phosphofructokinase / diphosphate-dependent phosphofructokinase: KEM63_04075.
  D-Fructose 1,6-bisphosphate <=> D-Glyceraldehyde 3-phosphate. D-Fructose 1,6-bisphosphate <=> Glycerone phosphate + D-Glyceraldehyde 3-phosphate (R01068, EC 4.1.2.13). Catalysed by fructose-bisphosphate aldolase, class II: fba (KEM63_02085).
  D-Glyceraldehyde 3-phosphate <=> Glycerone phosphate (R01015, EC 5.3.1.1). Catalysed by triosephosphate isomerase (TIM): tpiA (KEM63_14505).
  D-Fructose 1-phosphate <=> Glycerone phosphate + D-Glyceraldehyde (R02568, EC 4.1.2.13). Catalysed by fructose-bisphosphate aldolase, class II: fba.
  L-Fucose => L-Fucono-1,5-lactone. L-Fucose + NAD+ <=> L-Fucono-1,5-lactone + NADH + H+ (R08926, EC 1.1.1.122). Catalysed by D-threo-aldose 1-dehydrogenase: KEM63_06745.

The pathway described above: Fructose and mannose metabolism - Pseudomonas nanhaiensis
KEGG pathway pnn00051
Class: Metabolism > Carbohydrate metabolism

[Modules complete in this genome]
  GDP-L-Fuc biosynthesis, GDP-Man => GDP-L-Fuc (M01016)
